# Arginine and proline metabolism - Candidatus Accumulibacter phosphatis
KEGG pathway app00330
Organism: Candidatus Accumulibacter phosphatis (Prokaryotes > Bacteria > Betaproteobacteria > Accumulibacter)
The steps and any description are KEGG's general ones. This genome's genes are matched to them by orthology.
Class: Metabolism > Amino acid metabolism

Proline biosynthesis, glutamate => proline (module M00015, complete in this genome):
1) L-Glutamate => L-Glutamyl 5-phosphate. ATP + L-Glutamate <=> ADP + L-Glutamyl 5-phosphate (R00239, EC 2.7.2.11). Catalysed by glutamate 5-kinase: CAP2UW1_0761.
2) L-Glutamyl 5-phosphate => L-Glutamate 5-semialdehyde. L-Glutamate 5-semialdehyde + Orthophosphate + NADP+ <=> L-Glutamyl 5-phosphate + NADPH + H+ (R03313, EC 1.2.1.41). Catalysed by glutamate-5-semialdehyde dehydrogenase: CAP2UW1_3062.
3) L-Glutamate 5-semialdehyde <=> (S)-1-Pyrroline-5-carboxylate. L-Glutamate 5-semialdehyde <=> (S)-1-Pyrroline-5-carboxylate + H2O (R03314). Non-enzymatic.
4) (S)-1-Pyrroline-5-carboxylate <=> L-Proline. L-Proline + NADP+ <=> (S)-1-Pyrroline-5-carboxylate + NADPH + H+ (R01251, EC 1.5.1.2). Catalysed by pyrroline-5-carboxylate reductase: CAP2UW1_3599.

Proline degradation, proline => glutamate (module M00970, complete in this genome):
1) L-Proline => (S)-1-Pyrroline-5-carboxylate. L-Proline + Quinone <=> (S)-1-Pyrroline-5-carboxylate + Hydroquinone (R01253, EC 1.5.5.2). Catalysed by RHH-type transcriptional regulator, proline utilization regulon repressor / proline dehydrogenase / delta 1-pyrroline-5-carboxylate dehydrogenase: CAP2UW1_2548.
2) (S)-1-Pyrroline-5-carboxylate <=> L-Glutamate 5-semialdehyde. L-Glutamate 5-semialdehyde <=> (S)-1-Pyrroline-5-carboxylate + H2O (R03314). Non-enzymatic.
3) L-Glutamate 5-semialdehyde => L-Glutamate. L-Glutamate 5-semialdehyde + NADP+ + H2O <=> L-Glutamate + NADPH + H+ (R13148, EC 1.2.1.88). Catalysed by RHH-type transcriptional regulator, proline utilization regulon repressor / proline dehydrogenase / delta 1-pyrroline-5-carboxylate dehydrogenase: CAP2UW1_2548.

Polyamine biosynthesis, arginine => agmatine => putrescine => spermidine (module M00133, partly present):
1) L-Arginine => Agmatine. L-Arginine <=> Agmatine + CO2 (R00566, EC 4.1.1.19). Catalysed by arginine decarboxylase: CAP2UW1_4030.
2) Agmatine => Putrescine. Reaction R01157. No gene is listed for this step.
3) New starting compound: S-Adenosyl-L-methionine => S-Adenosylmethioninamine. S-Adenosyl-L-methionine + H+ <=> S-Adenosylmethioninamine + CO2 (R00178, EC 4.1.1.50). Catalysed by S-adenosylmethionine decarboxylase: CAP2UW1_0752.
4) S-Adenosylmethioninamine + Putrescine => Spermidine. S-Adenosylmethioninamine + Putrescine <=> 5'-Methylthioadenosine + Spermidine (R01920, EC 2.5.1.16). Catalysed by spermidine synthase: CAP2UW1_0542, CAP2UW1_0742, CAP2UW1_0071, CAP2UW1_3891.

Further reactions:
* (S)-1-Pyrroline-5-carboxylate <=> L-Proline. L-Proline + NAD+ <=> (S)-1-Pyrroline-5-carboxylate + NADH + H+ (R01248, EC 1.5.1.2). Catalysed by pyrroline-5-carboxylate reductase: CAP2UW1_3599.
* L-Glutamate 5-semialdehyde => L-Glutamate. L-Glutamate 5-semialdehyde + NAD+ + H2O <=> L-Glutamate + NADH + H+ (R00245, EC 1.2.1.88). Catalysed by RHH-type transcriptional regulator, proline utilization regulon repressor / proline dehydrogenase / delta 1-pyrroline-5-carboxylate dehydrogenase: CAP2UW1_2548.
* (S)-1-Pyrroline-5-carboxylate => L-Glutamate. (S)-1-Pyrroline-5-carboxylate + NAD+ + 2 H2O <=> L-Glutamate + NADH + H+ (R00707, EC 1.2.1.88). Catalysed by RHH-type transcriptional regulator, proline utilization regulon repressor / proline dehydrogenase / delta 1-pyrroline-5-carboxylate dehydrogenase: CAP2UW1_2548.
* L-1-Pyrroline-3-hydroxy-5-carboxylate => Hydroxyproline. Hydroxyproline + NAD+ <=> L-1-Pyrroline-3-hydroxy-5-carboxylate + NADH + H+ (R03291, EC 1.5.1.2). Catalysed by pyrroline-5-carboxylate reductase: CAP2UW1_3599.
* L-1-Pyrroline-3-hydroxy-5-carboxylate => Hydroxyproline. Hydroxyproline + NADP+ <=> L-1-Pyrroline-3-hydroxy-5-carboxylate + NADPH + H+ (R03293, EC 1.5.1.2). Catalysed by pyrroline-5-carboxylate reductase: CAP2UW1_3599.
* L-4-Hydroxyglutamate semialdehyde => L-erythro-4-Hydroxyglutamate. L-erythro-4-Hydroxyglutamate + NADH + H+ <=> L-4-Hydroxyglutamate semialdehyde + NAD+ + H2O (R05051, EC 1.2.1.88). Catalysed by RHH-type transcriptional regulator, proline utilization regulon repressor / proline dehydrogenase / delta 1-pyrroline-5-carboxylate dehydrogenase: CAP2UW1_2548.
* L-1-Pyrroline-3-hydroxy-5-carboxylate => L-erythro-4-Hydroxyglutamate. L-1-Pyrroline-3-hydroxy-5-carboxylate + NAD+ + 2 H2O <=> L-erythro-4-Hydroxyglutamate + NADH + H+ (R04444, EC 1.2.1.88). Catalysed by RHH-type transcriptional regulator, proline utilization regulon repressor / proline dehydrogenase / delta 1-pyrroline-5-carboxylate dehydrogenase: CAP2UW1_2548.
* L-1-Pyrroline-3-hydroxy-5-carboxylate => L-erythro-4-Hydroxyglutamate. L-1-Pyrroline-3-hydroxy-5-carboxylate + NADP+ + 2 H2O <=> L-erythro-4-Hydroxyglutamate + NADPH + H+ (R04445, EC 1.2.1.88). Catalysed by RHH-type transcriptional regulator, proline utilization regulon repressor / proline dehydrogenase / delta 1-pyrroline-5-carboxylate dehydrogenase: CAP2UW1_2548.

Compounds on the reference map, across all species:
Peptide; S-Adenosyl-L-methionine; Pyruvate; L-Glutamate; Glyoxylate; L-Arginine; L-Ornithine; Urea; Putrescine; L-Proline; Agmatine; Sarcosine; p-Coumaroyl-CoA; Creatine; Spermidine; 4-Aminobutanoate; Feruloyl-CoA; 5-Aminopentanoate; N-Carbamoylputrescine; L-Aspartate 4-semialdehyde; Nitric oxide; 4-Aminobutyraldehyde; Guanidinoacetate; Spermine; D-Proline; Creatinine; Homocarnosine; 1,3-Diaminopropane; 4-Guanidinobutanoate; N-Carbamoylsarcosine; 5-Amino-2-oxopentanoic acid; S-Adenosylmethioninamine; Hydroxyproline; L-Glutamate 5-semialdehyde; N-Acetyl-L-glutamate 5-semialdehyde; Nopaline; Phosphocreatine; N-Methylhydantoin; 4-Guanidinobutanal; N-Acetylputrescine; 4-Acetamidobutanoate; 4-Guanidinobutanamide; Phosphoguanidinoacetate; L-Glutamyl 5-phosphate; N2-Succinyl-L-arginine; Norspermidine; N2-Succinyl-L-ornithine; 1-Pyrroline-2-carboxylate; 5-Guanidino-2-oxopentanoate; (S)-1-Pyrroline-5-carboxylate; Octopine; L-1-Pyrroline-3-hydroxy-5-carboxylate; trans-3-Hydroxy-L-proline; N-Succinyl-L-glutamate; N-Succinyl-L-glutamate 5-semialdehyde; N(omega)-Hydroxyarginine; N4-Acetylaminobutanal; L-4-Hydroxyglutamate semialdehyde; L-Arginine phosphate; (4R)-4-Hydroxy-2-oxoglutarate; L-erythro-4-Hydroxyglutamate; Feruloylputrescine; gamma-L-Glutamylputrescine; gamma-Glutamyl-gamma-aminobutyraldehyde; 4-(L-gamma-Glutamylamino)butanoate; Carboxyspermidine; Carboxynorspermidine; p-Coumaroylputrescine; cis-3-Hydroxy-L-proline; N1-(3-Aminopropyl)agmatine; N1-[(S)-3-amino-3-carboxypropyl]agmatine

Modules complete in this genome:
* Proline biosynthesis, glutamate => proline (M00015)
* Proline degradation, proline => glutamate (M00970)

Related pathways:
* Citrate cycle (TCA cycle); Arginine biosynthesis; Alanine, aspartate and glutamate metabolism; Glycine, serine and threonine metabolism; Cysteine and methionine metabolism; Lysine degradation; beta-Alanine metabolism; D-Amino acid metabolism; Glutathione metabolism; Glyoxylate and dicarboxylate metabolism; Butanoate metabolism; Pantothenate and CoA biosynthesis
